L-serine biosynthesis in Candidatus Galacturonatibacter soehngenii

Class: Amino-acid biosynthesis. Proteins placed by automatic annotation (unreviewed entries).

Sub-pathway: L-serine from 3-phospho-D-glycerate
Step 1 of 3: phosphoglycerate dehydrogenase (EC 1.1.1.95); 2-oxoglutarate reductase (EC 1.1.1.399). Genes: F7O84_06330 (A0A7V7UHH8)
  (2R)-3-phosphoglycerate + NAD(+) = 3-phosphooxypyruvate + NADH + H(+) [RHEA:12641]
  (R)-2-hydroxyglutarate + NAD(+) = 2-oxoglutarate + NADH + H(+) [RHEA:49612]
Step 2 of 3: phosphoserine transaminase (EC 2.6.1.52). Genes: serC (F7O84_06335, A0A7V7QMN6)
  O-phospho-L-serine + 2-oxoglutarate = 3-phosphooxypyruvate + L-glutamate [RHEA:14329]
  4-(phosphooxy)-L-threonine + 2-oxoglutarate = (R)-3-hydroxy-2-oxo-4-phosphooxybutanoate + L-glutamate [RHEA:16573]
